# Pim1
Organism: Rattus norvegicus (translated from human by orthology)
Evidence: text mining, prediction, high-throughput screens or automatic expansion of pathway diagrams; not curated as such by hand
Identifier: P26794
Protein name: Serine/threonine-protein kinase pim-1

Text-mined or predicted regulation:
- Tnf (Tumor necrosis factor) acts on Pim1 [REACH; PMID 20363318]
- A0A8I5ZY95 induces transcription of Pim1 [ExTRI; PMID 12734436]
- E2f4 regulates transcription of Pim1 [ENCODE-proximal, HTRIdb, PAZAR, DoRothEA confidence D; PMID 17531812]
- Klf5 induces transcription of Pim1 [ExTRI; PMID 17603560]
- Nr2c2 induces transcription of Pim1 [ExTRI; PMID 15319445]
- Transcription factors without a cited paper, each regulates transcription of Pim1: A0A0A0MY02, A0A0G2K331, A0A0G2K7Q3, A0A8I5ZJF5, A0A8I6AMA1, A6HIJ2, A6ILF7, A6JDG0, A6JX14, A6KCI3, Arid3a, Atf2, Atf7, Cebpd, Creb1, Esr2, Foxj2, Foxk2, Foxm1, Gata1, Hbp1, Hhex, Hmbox1, Ikzf1, Irf9, Jun, Lef1, Lyl1, Max, Mef2a, Mef2c, Meis1, Mxi1, Mynn, Neurod1, Nfic, Nr2f2, Nr2f6, Rela, Smad1, Smad3, Smad4, Sox6, Sox9, Sp4, Tbp, Tcf12, Tcf7, Tcf7l2, Tfdp1, Thap1, Yy1, Zeb1, Zeb2, Zfp658, Znf24 [ReMap, DoRothEA confidence D]; A0A8I5ZMQ8, A6IHU9, Egr1, Foxp1, Gata2, Gata3, Mitf, Tfap2c [PAZAR, DoRothEA confidence D]; A6IBW0, Rad21 [ENCODE-proximal]; A6IXY6 [ENCODE-distal, ENCODE-proximal, ReMap, DoRothEA confidence D]; A6K7B1, A6KID6, Cebpb, E2f6, Ep300, Hnf4g, Myc [ENCODE-distal]; Bhlhe40 [ARACNe-GTEx, ENCODE-distal, ReMap, DoRothEA confidence C]; Cux1, E2f5, Klf1 [HOCOMOCO, ReMap, DoRothEA confidence C]; Fosl1, Irf1, Runx1, Sox13 [ARACNe-GTEx, ReMap, DoRothEA confidence C]; Foxa1 [ENCODE-distal, ENCODE-proximal, PAZAR, DoRothEA confidence D]; Hnf4a [ENCODE-distal, PAZAR, ReMap, DoRothEA confidence B]; Jund, Rxra [ENCODE-distal, ReMap, DoRothEA confidence D]; Tfap2a [RegNetwork, TRED, DoRothEA confidence D]
- Phosphorylation at Ser276 by Tnf [REACH; PMID 20363318]